ovarian dysgenesis 2
Mus musculus, Rat Genome Database disease ontology annotations

A 46 XX gonadal dysgenesis that has material basis in mutation in the BMP15 gene on chromosome Xp11.

Identifier: DOID:0080494
Synonyms: BMP15-RELATED DISORDER; hypergonadotropic ovarian dysgenesis, X-linked; hypergonadotropic ovarian failure due to ovarian dysgenesis; ODG2
Parent terms: is a X-linked monogenic disease; is a 46 XX gonadal dysgenesis
Evidence codes: ISO sequence orthology

Genes annotated directly (1):
- Bmp15 (bone morphogenetic protein 15): ISO from CTD; ISO from OMIM; ISO from ClinVar PMID:16508750
